Organism: Psychrobacter arcticus 273-4. Proteins placed by automatic annotation (unreviewed entries).

Sub-pathway: 7,8-diaminononanoate from 8-amino-7-oxononanoate (SAM route)
Step 1 of 1: adenosylmethionine--8-amino-7-oxononanoate transaminase (EC 2.6.1.62). Genes: bioA (Psyc_0328, Q4FUW1)
  (8S)-8-amino-7-oxononanoate + S-adenosyl-L-methionine = S-adenosyl-4-methylsulfanyl-2-oxobutanoate + (7R,8S)-7,8-diammoniononanoate [RHEA:16861]

Sub-pathway: biotin from 7,8-diaminononanoate
Step 1 of 2: dethiobiotin synthase (EC 6.3.3.3). Genes: bioD (Psyc_0329, Q4FUW0)
  (7R,8S)-7,8-diammoniononanoate + CO2 + ATP = (4R,5S)-dethiobiotin + ADP + phosphate + 3 H(+) [RHEA:15805]
  (7R,8S)-8-amino-7-(carboxyamino)nonanoate + ATP = (4R,5S)-dethiobiotin + ADP + phosphate + H(+) [RHEA:63684]

Pathway: biotin biosynthesis (cofactor biosynthesis) in Psychrobacter arcticus 273-4.
